Organism: Clostridium manihotivorum. Proteins placed by automatic annotation (unreviewed entries).

Sub-pathway: alpha-ribazole from 5,6-dimethylbenzimidazole
Step 1 of 2: nicotinate-nucleotide--dimethylbenzimidazole phosphoribosyltransferase (EC 2.4.2.21). Genes: cobT (C1I91_26145, A0A410E0G9)
  5,6-dimethylbenzimidazole + nicotinate beta-D-ribonucleotide = alpha-ribazole 5'-phosphate + nicotinate + H(+) [RHEA:11196]

Pathway: alpha-ribazole biosynthesis (nucleoside biosynthesis) in Clostridium manihotivorum.
